Malonyl-CoA biosynthesis in Aequorivita lipolytica

Class: Lipid metabolism. Proteins placed by automatic annotation (unreviewed entries).

Sub-pathway: malonyl-CoA from acetyl-CoA
Step 1 of 1: biotin carboxylase (EC 6.3.4.14). Genes: accC (ESV24_03375, A0A5C6YRX4)
  N(6)-biotinyl-L-lysyl-[protein] + hydrogencarbonate + ATP = N(6)-carboxybiotinyl-L-lysyl-[protein] + ADP + phosphate + H(+) [RHEA:13501]
Step 1 of 1: acetyl-CoA carboxytransferase (EC 2.1.3.15). Genes: accA (ESV24_14605, A0A5C6YKQ0), accD (ESV24_04735, A0A5C6YQW1)
  N(6)-carboxybiotinyl-L-lysyl-[protein] + acetyl-CoA = N(6)-biotinyl-L-lysyl-[protein] + malonyl-CoA [RHEA:54728]

Not placed at a step:
Other members. Genes: accC (ESV24_06450, A0A5C6YQS3)
